Upstream protein: Ptpn9
Organism: Mus musculus (translated from human by orthology)
Modification: phosphorylation
Evidence: text mining, prediction, high-throughput screens or automatic expansion of pathway diagrams; not curated as such by hand; the effect may be indirect
Protein name: Tyrosine-protein phosphatase non-receptor type 9

Proteins and sites reported downstream:
Stat3: Tyr704 [REACH; PMID 29558404]; Tyr705 [REACH; PMID 29558404]